Organism: Poecilia latipinna. Proteins placed by automatic annotation (unreviewed entries).

Member: triacylglycerol lipase (EC 3.1.1.3); hormone-sensitive lipase (EC 3.1.1.79). Genes: ENSPLAG00000007887.1 (A0A3B3TXC4)
  a triacylglycerol + H2O = a diacylglycerol + a fatty acid + H(+) [RHEA:12044]
  1-(9Z-octadecenoyl)-glycerol + H2O = glycerol + (9Z)-octadecenoate + H(+) [RHEA:38487]
  1,2,3-tri-(9Z-octadecenoyl)-glycerol + H2O = di-(9Z)-octadecenoylglycerol + (9Z)-octadecenoate + H(+) [RHEA:38575]
  2-(9Z-octadecenoyl)-glycerol + H2O = glycerol + (9Z)-octadecenoate + H(+) [RHEA:38491]
  1,2-di-(9Z-octadecenoyl)-glycerol + (9Z)-octadecenoate + H(+) = 1,2,3-tri-(9Z-octadecenoyl)-glycerol + H2O [RHEA:38379]
  2-(5Z,8Z,11Z,14Z-eicosatetraenoyl)-glycerol + H2O = glycerol + (5Z,8Z,11Z,14Z)-eicosatetraenoate + H(+) [RHEA:26132]
  a monoacylglycerol + H2O = glycerol + a fatty acid + H(+) [RHEA:15245]
  1,2-di-(9Z-octadecenoyl)-sn-glycerol + H2O = (9Z-octadecenoyl)-glycerol + (9Z)-octadecenoate + H(+) [RHEA:39935]
  1-O-hexadecyl-2-acetyl-sn-glycerol + H2O = 1-O-hexadecyl-sn-glycerol + acetate + H(+) [RHEA:38563]
  2,3-di-(9Z)-octadecenoyl-sn-glycerol + H2O = 2-(9Z-octadecenoyl)-glycerol + (9Z)-octadecenoate + H(+) [RHEA:38383]
  1,2-di-(9Z-octadecenoyl)-glycerol + H2O = 2-(9Z-octadecenoyl)-glycerol + (9Z)-octadecenoate + H(+) [RHEA:38659]
  cholesteryl (9Z-octadecenoate) + H2O = cholesterol + (9Z)-octadecenoate + H(+) [RHEA:33875]
  1,2-di-(9Z-octadecenoyl)-glycerol + H2O = (9Z-octadecenoyl)-glycerol + (9Z)-octadecenoate + H(+) [RHEA:38455]
  1,3-di-(9Z-octadecenoyl)-glycerol + H2O = 1-(9Z-octadecenoyl)-glycerol + (9Z)-octadecenoate + H(+) [RHEA:39939]
  a diacylglycerol + H2O = a monoacylglycerol + a fatty acid + H(+) [RHEA:32731]
  all-trans-retinyl hexadecanoate + H2O = all-trans-retinol + hexadecanoate + H(+) [RHEA:13933]
Member: triacylglycerol lipase (EC 3.1.1.3); hormone-sensitive lipase (EC 3.1.1.79). Genes: ENSPLAG00000017573.1 (A0A3B3UKT5)
  a triacylglycerol + H2O = a diacylglycerol + a fatty acid + H(+) [RHEA:12044]
  1-(9Z-octadecenoyl)-glycerol + H2O = glycerol + (9Z)-octadecenoate + H(+) [RHEA:38487]
  1,2,3-tri-(9Z-octadecenoyl)-glycerol + H2O = di-(9Z)-octadecenoylglycerol + (9Z)-octadecenoate + H(+) [RHEA:38575]
  2-(9Z-octadecenoyl)-glycerol + H2O = glycerol + (9Z)-octadecenoate + H(+) [RHEA:38491]
  1,2-di-(9Z-octadecenoyl)-glycerol + (9Z)-octadecenoate + H(+) = 1,2,3-tri-(9Z-octadecenoyl)-glycerol + H2O [RHEA:38379]
  2-(5Z,8Z,11Z,14Z-eicosatetraenoyl)-glycerol + H2O = glycerol + (5Z,8Z,11Z,14Z)-eicosatetraenoate + H(+) [RHEA:26132]
  a monoacylglycerol + H2O = glycerol + a fatty acid + H(+) [RHEA:15245]
  1,3-di-(9Z-octadecenoyl)-glycerol + H2O = 1-(9Z-octadecenoyl)-glycerol + (9Z)-octadecenoate + H(+) [RHEA:39939]
  1-O-hexadecyl-2-acetyl-sn-glycerol + H2O = 1-O-hexadecyl-sn-glycerol + acetate + H(+) [RHEA:38563]
  cholesteryl (9Z-octadecenoate) + H2O = cholesterol + (9Z)-octadecenoate + H(+) [RHEA:33875]
  1,2-di-(9Z-octadecenoyl)-sn-glycerol + H2O = (9Z-octadecenoyl)-glycerol + (9Z)-octadecenoate + H(+) [RHEA:39935]
  2,3-di-(9Z)-octadecenoyl-sn-glycerol + H2O = 2-(9Z-octadecenoyl)-glycerol + (9Z)-octadecenoate + H(+) [RHEA:38383]
  1,2-di-(9Z-octadecenoyl)-glycerol + H2O = 2-(9Z-octadecenoyl)-glycerol + (9Z)-octadecenoate + H(+) [RHEA:38659]
  all-trans-retinyl hexadecanoate + H2O = all-trans-retinol + hexadecanoate + H(+) [RHEA:13933]
  1,2-di-(9Z-octadecenoyl)-glycerol + H2O = (9Z-octadecenoyl)-glycerol + (9Z)-octadecenoate + H(+) [RHEA:38455]
  a diacylglycerol + H2O = a monoacylglycerol + a fatty acid + H(+) [RHEA:32731]

Pathway: triacylglycerol degradation (glycerolipid metabolism) in Poecilia latipinna.
